Murein Recycling in Corynebacterium oculi NML 130210
Subsystem of EMBL GEMs Corynebacterium oculi NML 130210, a genome-scale metabolic model of Corynebacterium oculi NML 130210. It holds 5 reactions and 2 genes.
The model file names no subsystems; reactions are grouped by the subsystem or pathway that their identifiers have in BiGG, VMH, KEGG or MetaCyc, so a group may be only a fragment of its pathway.

reaction | equation | compartment | EC | gene rule | PMID
ALAALAD: D-alanine-D-alanine dipeptidase | D-Alanyl-D-alanine + H2O -> 2 D-Alanine | cytosol | 3.4.13.22 | WP_055122167.1 | -
MDDEP2pp: Murein D,D-endopeptidase (murein3px4p) (periplasm) | H2O + Two disacharide linked murein units, tripeptide crosslinked tetrapeptide (A2pm->D-ala) (middle of chain) -> Two linked disacharide tetrapeptide and tripeptide murein units (uncrosslinked, middle of chain) | periplasm | - | WP_055123223.1 | -
MLTGY2pp: Murein lytic transglycosylase (murein4p3p) (periplasm) | Two linked disacharide tetrapeptide and tripeptide murein units (uncrosslinked, middle of chain) -> N-Acetyl-D-glucosamine(anhydrous)N-Acetylmuramyl-tripeptide + N-Acetyl-D-glucosamine(anhydrous)N-Acetylmuramyl-tetrapeptide | periplasm | - | - | -
AGM3PApp: N-Acetyl-D-glucosamine(anhydrous)N-Acetylmuramyl-tripeptide amidase (periplasm) | N-Acetyl-D-glucosamine(anhydrous)N-Acetylmuramyl-tripeptide + H2O -> L-alanine-D-glutamate-meso-2,6-diaminoheptanedioate + N-Acetyl-D-glucosamine(anhydrous)N-Acetylmuramic acid | periplasm | - | - | -
AGM4PApp: N-Acetyl-D-glucosamine(anhydrous)N-Acetylmuramyl-tetrapeptide amidase (periplasm) | N-Acetyl-D-glucosamine(anhydrous)N-Acetylmuramyl-tetrapeptide + H2O -> L-alanine-D-glutamate-meso-2,6-diaminoheptanedioate-D-alanine + N-Acetyl-D-glucosamine(anhydrous)N-Acetylmuramic acid | periplasm | - | - | -

Genes: WP_055122167.1, WP_055123223.1